Organism: Coffea canephora
Source: MapMan bin assignment (PLAZA 5.0)

Genes assigned to this bin (1):
- Cc01_g20420

MapMan bin: Protein homeostasis > ubiquitin-proteasome system > ubiquitin-fold protein conjugation > Cullin-based ubiquitylation complexes > CUL3-BTB E3 ubiquitin ligase complexes > BTB/POZ substrate adaptor activities > substrate adaptor (SETH6)
Identifier: 19.2.2.8.2.2.11
Parent bin: Protein homeostasis > ubiquitin-proteasome system > ubiquitin-fold protein conjugation > Cullin-based ubiquitylation complexes > CUL3-BTB E3 ubiquitin ligase complexes > BTB/POZ substrate adaptor activities
